MapMan bin: Vesicle trafficking > post-Golgi trafficking > vesicle tethering > TRAPP-III-complex-specific components > component TRAPPC11
Species: Lactuca sativa
Database: MapMan bin assignment (PLAZA 5.0)
Identifier: 22.3.4.7.2
Parent bin: Vesicle trafficking > post-Golgi trafficking > vesicle tethering > TRAPP-III-complex-specific components

Genes assigned to this bin (1):
- Lsat_1_v5_gn_8_114080
